A KEGG organism pathway
Organism: Candidatus Jettenia sp. (Prokaryotes > Bacteria > Planctomycetota > Jettenia)
The steps and any description are KEGG's general ones. This genome's genes are matched to them by orthology.
Only part of this genome's gene assignments is listed here.

Genes
- rpoN (L3J17_07605): RNA polymerase sigma-54 factor [K03092]

This pathway is Flagellar assembly - Candidatus Jettenia sp..
KEGG pathway jet02040
Class: Cellular Processes > Cell motility
